Pathway: D-Amino acid metabolism - Nitrobacter winogradskyi
KEGG pathway nwi00470
Organism: Nitrobacter winogradskyi (Prokaryotes > Bacteria > Alphaproteobacteria > Nitrobacter)
The steps and any description are KEGG's general ones. This genome's genes are matched to them by orthology.
Class: Metabolism > Metabolism of other amino acids

## Reactions
* D-Ornithine <=> 5-Amino-2-oxopentanoic acid. D-Ornithine + 2-Oxo acid <=> 5-Amino-2-oxopentanoic acid + D-Amino acid (R02459, EC 2.6.1.21). Catalysed by D-alanine transaminase: Nwi_1448.
* D-Arginine <=> 5-Guanidino-2-oxopentanoate. D-Arginine + 2-Oxo acid <=> 5-Guanidino-2-oxopentanoate + D-Amino acid (R02924, EC 2.6.1.21). Catalysed by D-alanine transaminase: Nwi_1448.
* L-Alanine <=> D-Alanine (R00401, EC 5.1.1.1). Catalysed by alanine racemase: Nwi_2014.
* D-Alanine <=> Pyruvate. D-Alanine + 2-Oxoglutarate <=> Pyruvate + D-Glutamate (R01148, EC 2.6.1.21). Catalysed by D-alanine transaminase: Nwi_1448.
* D-Alanine => D-Alanyl-D-alanine. ATP + 2 D-Alanine <=> ADP + Orthophosphate + D-Alanyl-D-alanine (R01150, EC 6.3.2.4). Catalysed by D-alanine-D-alanine ligase: Nwi_1055.
* D-Alanine <=> Pyruvate. D-Amino acid + Pyruvate <=> 2-Oxo acid + D-Alanine (R01344, EC 2.6.1.21). Catalysed by D-alanine transaminase: Nwi_1448.
* D-Glutamine => D-Glutamate. D-Glutamine + H2O <=> D-Glutamate + Ammonia (R01579, EC 3.5.1.2). Catalysed by phosphoribosylformylglycinamidine synthase subunit PurQ / glutaminase: Nwi_1306.
* D-Glutamate => UDP-N-acetylmuramoyl-L-alanyl-D-glutamate. ATP + UDP-N-acetylmuramoyl-L-alanine + D-Glutamate <=> ADP + Orthophosphate + UDP-N-acetylmuramoyl-L-alanyl-D-glutamate (R02783, EC 6.3.2.9). Catalysed by UDP-N-acetylmuramoylalanine--D-glutamate ligase: Nwi_1049.
* N-Acetyl-D-glutamate <=> N-Acetyl-L-glutamate (R13097, EC 5.1.1.25). Catalysed by L-Ala-D/L-Glu epimerase / N-acetyl-D-glutamate racemase: Nwi_1085.
* L-Glutamate <=> D-Glutamate (R00260, EC 5.1.1.3). Catalysed by glutamate racemase: Nwi_1317.
* D-Phenylalanine <=> Phenylpyruvate. D-Phenylalanine + 2-Oxoglutarate <=> Phenylpyruvate + D-Glutamate (R01582, EC 2.6.1.21). Catalysed by D-alanine transaminase: Nwi_1448.
* LL-2,6-Diaminoheptanedioate <=> meso-2,6-Diaminoheptanedioate (R02735, EC 5.1.1.7). Catalysed by diaminopimelate epimerase: Nwi_2776.
* meso-2,6-Diaminoheptanedioate => L-Lysine. meso-2,6-Diaminoheptanedioate <=> L-Lysine + CO2 (R00451, EC 4.1.1.20). Catalysed by diaminopimelate decarboxylase: Nwi_0713.
* D-Lysine => 6-Amino-2-oxohexanoate. D-Lysine + 2-Oxo acid <=> 6-Amino-2-oxohexanoate + D-Amino acid (R02851, EC 2.6.1.21). Catalysed by D-alanine transaminase: Nwi_1448.

## Compounds on the reference map, across all species
Pyruvate; L-Glutamate; 2-Oxoglutarate; Oxaloacetate; Glycine; L-Alanine; L-Lysine; L-Aspartate; L-Arginine; L-Glutamine; L-Serine; L-Methionine; L-Ornithine; L-Phenylalanine; Acetaldehyde; L-Cysteine; D-Alanine; Putrescine; L-Histidine; L-Proline; Phenylpyruvate; L-Threonine; D-Glutamate; D-Aspartate; 5-Aminopentanoate; 2,5-Dioxopentanoate; D-Ornithine; N-Acetyl-L-glutamate; LL-2,6-Diaminoheptanedioate; meso-2,6-Diaminoheptanedioate; UDP-N-acetylmuramoyl-L-alanyl-D-glutamate; D-Lysine; D-Serine; D-Proline; D-Arginine; D-Cysteine; D-Glutamine; D-Threonine; D-Methionine; D-Alanyl-D-alanine; 5-Amino-2-oxopentanoic acid; Hydroxyproline; 4-Methylthio-2-oxobutanoic acid; Bacitracin; Cadaverine; D-Lombricine; 5-Oxo-D-proline; D-Phenylalanine; N-Phospho-D-lombricine; 6-Amino-2-oxohexanoate; 2-Amino-4-oxopentanoic acid; cis-4-Hydroxy-D-proline; 1-Pyrroline-2-carboxylate; 5-Guanidino-2-oxopentanoate; 5-D-Glutamyl-D-glutamyl-peptide; (2R,4S)-2,4-Diaminopentanoate; O-D-Alanyl-poly(ribitol phosphate); 1-Pyrroline-4-hydroxy-2-carboxylate; D-Alanyl-alanyl-poly(glycerolphosphate); (2R,5S)-2,5-Diaminohexanoate; N-Acetyl-D-phenylalanine; 2-Amino-5-oxohexanoate; Linatine; 2-Oxo-4-hydroxy-5-aminovalerate; Pyrrole-2-carboxylate; D-Histidine; Staphylopine; (2S)-2-Amino-4-{[(1R)-1-carboxy-2-(1H-imidazol-4-yl)ethyl]amino}butanoate; N-Acetyl-D-glutamate

## Related pathways
* Glycolysis / Gluconeogenesis; Citrate cycle (TCA cycle); Alanine, aspartate and glutamate metabolism; Glycine, serine and threonine metabolism; Cysteine and methionine metabolism; Lysine biosynthesis; Lysine degradation; Arginine and proline metabolism; Histidine metabolism; Phenylalanine metabolism; Peptidoglycan biosynthesis; Pyruvate metabolism
